One subsystem of ecHepG2_batch (ecModels, ecHepG2), a genome-scale metabolic model of Homo sapiens: 127 reactions and 54 genes.

1. (arm)
   ethanol + NAD+ → pmet_HMR_3905  (cytosol)
   Genes: ADHFE1 or ADH6 or PTGR3 or ADH5 or ADH4

2. (No1)
   pmet_HMR_3905 [cytosol] + 0.0064977 prot_Q8IWW8 [extracellular] → acetaldehyde [cytosol] + H+ [cytosol] + NADH [cytosol]
   Genes: ADHFE1

3. (arm)
   acetaldehyde + H2O + NADP+ → pmet_HMR_4283  (cytosol)
   Genes: ALDH3B1 or ALDH3A1

4. (No1)
   pmet_HMR_4283 [cytosol] + 7.1592e-06 prot_P43353 [extracellular] → acetate [cytosol] + H+ [cytosol] + NADPH [cytosol]
   Genes: ALDH3B1

5. (No1)
   acetate [cytosol] + ATP [cytosol] + CoA [cytosol] + 2.9551e-08 prot_Q9NR19 [extracellular] → acetyl-CoA [cytosol] + AMP [cytosol] + PPi [cytosol]
   Genes: ACSS2

6. (No1)
   acetate [cytosol] + ATP [cytosol] + 2.9551e-08 prot_Q9NR19 [extracellular] → acetyl adenylate [cytosol] + PPi [cytosol]
   Genes: ACSS2

7. (No1)
   acetyl adenylate [cytosol] + CoA [cytosol] + 1.917e-06 prot_Q9NR19 [extracellular] → acetyl-CoA [cytosol] + AMP [cytosol]
   Genes: ACSS2

8. (No2)
   pmet_HMR_4283 [cytosol] + 7.1592e-06 prot_P30838 [extracellular] → acetate [cytosol] + H+ [cytosol] + NADPH [cytosol]
   Genes: ALDH3A1

9. (No2)
   pmet_HMR_3905 [cytosol] + 9.0481e-06 prot_P28332 [extracellular] → acetaldehyde [cytosol] + H+ [cytosol] + NADH [cytosol]
   Genes: ADH6

10. (No3)
   pmet_HMR_3905 [cytosol] + 0.00057249 prot_Q8N4Q0 [extracellular] → acetaldehyde [cytosol] + H+ [cytosol] + NADH [cytosol]
   Genes: PTGR3

11. (No4)
   pmet_HMR_3905 [cytosol] + 1.5288e-07 prot_P11766 [extracellular] → acetaldehyde [cytosol] + H+ [cytosol] + NADH [cytosol]
   Genes: ADH5

12. (No5)
   pmet_HMR_3905 [cytosol] + 9.0481e-06 prot_P08319 [extracellular] → acetaldehyde [cytosol] + H+ [cytosol] + NADH [cytosol]
   Genes: ADH4

13. (No1)
   ethanol [cytosol] + NADP+ [cytosol] + 2.0839e-07 prot_P14550 [extracellular] → acetaldehyde [cytosol] + H+ [cytosol] + NADPH [cytosol]
   Genes: AKR1A1

14. (arm)
   CoA + NAD+ + pyruvate → pmet_HMR_4137  (mitochondria)
   Genes: DLD or PDHX or PDHA1 or DLAT or PDHB

15. (No1)
   pmet_HMR_4137 [mitochondria] + 4.8393e-07 prot_P09622 [extracellular] → acetyl-CoA [mitochondria] + CO2 [mitochondria] + H+ [mitochondria] + NADH [mitochondria]
   Genes: DLD

16. (No2)
   pmet_HMR_4137 [mitochondria] + 4.8393e-07 prot_O00330 [extracellular] → acetyl-CoA [mitochondria] + CO2 [mitochondria] + H+ [mitochondria] + NADH [mitochondria]
   Genes: PDHX

17. (No3)
   pmet_HMR_4137 [mitochondria] + 3.9739e-06 prot_P08559 [extracellular] → acetyl-CoA [mitochondria] + CO2 [mitochondria] + H+ [mitochondria] + NADH [mitochondria]
   Genes: PDHA1

18. (No4)
   pmet_HMR_4137 [mitochondria] + 4.2955e-06 prot_P10515 [extracellular] → acetyl-CoA [mitochondria] + CO2 [mitochondria] + H+ [mitochondria] + NADH [mitochondria]
   Genes: DLAT

19. (No5)
   pmet_HMR_4137 [mitochondria] + 3.9739e-06 prot_P11177 [extracellular] → acetyl-CoA [mitochondria] + CO2 [mitochondria] + H+ [mitochondria] + NADH [mitochondria]
   Genes: PDHB

20. (arm)
   acetaldehyde + H2O + NAD+ → pmet_HMR_8357  (mitochondria)
   Genes: ALDH3A2 or ALDH2 or ALDH1B1 or ALDH9A1 or ALDH7A1

21. (No1)
   pmet_HMR_8357 [mitochondria] + 1.41e-05 prot_P51648 [extracellular] → acetate [mitochondria] + H+ [mitochondria] + NADH [mitochondria]
   Genes: ALDH3A2

22. (arm)
   acetate + ATP + CoA → pmet_HMR_4099  (mitochondria)
   Genes: ACSS3 or ACSS1

23. (No1)
   pmet_HMR_4099 [mitochondria] + 2.9551e-08 prot_Q9H6R3 [extracellular] → acetyl-CoA [mitochondria] + AMP [mitochondria] + PPi [mitochondria]
   Genes: ACSS3

24. (No2)
   pmet_HMR_4099 [mitochondria] + 2.9551e-08 prot_Q9NUB1 [extracellular] → acetyl-CoA [mitochondria] + AMP [mitochondria] + PPi [mitochondria]
   Genes: ACSS1

25. (No2)
   pmet_HMR_8357 [mitochondria] + 1.41e-05 prot_P05091 [extracellular] → acetate [mitochondria] + H+ [mitochondria] + NADH [mitochondria]
   Genes: ALDH2

26. (No3)
   pmet_HMR_8357 [mitochondria] + 1.41e-05 prot_P30837 [extracellular] → acetate [mitochondria] + H+ [mitochondria] + NADH [mitochondria]
   Genes: ALDH1B1

27. (No4)
   pmet_HMR_8357 [mitochondria] + 1.41e-05 prot_P49189 [extracellular] → acetate [mitochondria] + H+ [mitochondria] + NADH [mitochondria]
   Genes: ALDH9A1

28. (No5)
   pmet_HMR_8357 [mitochondria] + 1.41e-05 prot_P49419 [extracellular] → acetate [mitochondria] + H+ [mitochondria] + NADH [mitochondria]
   Genes: ALDH7A1

29. (No1)
   H2O [cytosol] + methylglyoxal [cytosol] + NADP+ [cytosol] + 0.00057249 prot_Q8N4Q0 [extracellular] → H+ [cytosol] + NADPH [cytosol] + pyruvate [cytosol]
   Genes: PTGR3

30. (arm)
   H+ + NADH + pyruvate → pmet_HMR_4388  (cytosol)
   Genes: LDHB or UEVLD

31. (No1)
   1.0046e-06 prot_P07195 [extracellular] + pmet_HMR_4388 [cytosol] → L-lactate [cytosol] + NAD+ [cytosol]
   Genes: LDHB

32. (reversible) (arm)
   L-lactate + NAD+ → pmet_HMR_4388_REV  (cytosol)
   Genes: LDHB or UEVLD

33. (reversible) (No1)
   4.6296e-06 prot_P07195 [extracellular] + pmet_HMR_4388_REV [cytosol] → H+ [cytosol] + NADH [cytosol] + pyruvate [cytosol]
   Genes: LDHB

34. (reversible) (No2)
   4.6296e-06 prot_Q8IX04 [extracellular] + pmet_HMR_4388_REV [cytosol] → H+ [cytosol] + NADH [cytosol] + pyruvate [cytosol]
   Genes: UEVLD

35. (No2)
   1.0046e-06 prot_Q8IX04 [extracellular] + pmet_HMR_4388 [cytosol] → L-lactate [cytosol] + NAD+ [cytosol]
   Genes: UEVLD

36. (No1)
   glucose-6-phosphate [endoplasmic reticulum] + H2O [endoplasmic reticulum] + 2.989e-06 prot_Q9BUM1 [extracellular] → glucose [endoplasmic reticulum] + Pi [endoplasmic reticulum]
   Genes: G6PC3

37. (arm)
   lipoamide + pyruvate → pmet_HMR_6410  (mitochondria)
   Genes: PDHA1 or PDHB

38. (No1)
   3.9739e-06 prot_P08559 [extracellular] + pmet_HMR_6410 [mitochondria] → CO2 [mitochondria] + S-acetyldihydrolipoamide [mitochondria]
   Genes: PDHA1

39. (No1)
   CoA [mitochondria] + S-acetyldihydrolipoamide [mitochondria] + 4.2955e-06 prot_P10515 [extracellular] → acetyl-CoA [mitochondria] + dihydrolipoamide [mitochondria]
   Genes: DLAT

40. (No2)
   3.9739e-06 prot_P11177 [extracellular] + pmet_HMR_6410 [mitochondria] → CO2 [mitochondria] + S-acetyldihydrolipoamide [mitochondria]
   Genes: PDHB

41. (No1)
   ethanol [peroxisome] + H2O2 [peroxisome] + 1.2801e-09 prot_P04040 [extracellular] → acetaldehyde [peroxisome] + 2 H2O [peroxisome]
   Genes: CAT

42. (arm)
   H+ + NADH + pyruvate → pmet_HMR_4281  (peroxisome)
   Genes: LDHB or UEVLD

43. (No1)
   pmet_HMR_4281 [peroxisome] + 1.0046e-06 prot_P07195 [extracellular] → L-lactate [peroxisome] + NAD+ [peroxisome]
   Genes: LDHB

44. (reversible) (arm)
   L-lactate + NAD+ → pmet_HMR_4281_REV  (peroxisome)
   Genes: LDHB or UEVLD

45. (reversible) (No1)
   4.6296e-06 prot_P07195 [extracellular] + pmet_HMR_4281_REV [peroxisome] → H+ [peroxisome] + NADH [peroxisome] + pyruvate [peroxisome]
   Genes: LDHB

46. (reversible) (No2)
   4.6296e-06 prot_Q8IX04 [extracellular] + pmet_HMR_4281_REV [peroxisome] → H+ [peroxisome] + NADH [peroxisome] + pyruvate [peroxisome]
   Genes: UEVLD

47. (No2)
   pmet_HMR_4281 [peroxisome] + 1.0046e-06 prot_Q8IX04 [extracellular] → L-lactate [peroxisome] + NAD+ [peroxisome]
   Genes: UEVLD

48. (arm)
   ATP + fructose-6-phosphate → pmet_HMR_4379  (cytosol)
   Genes: PFKP or PFKL or PFKM or CFAP410

49. (No1)
   pmet_HMR_4379 [cytosol] + 7.7809e-07 prot_Q01813 [extracellular] → ADP [cytosol] + fructose-1,6-bisphosphate [cytosol]
   Genes: PFKP

50. (reversible) (arm)
   fructose-1,6-bisphosphate → pmet_HMR_4375_REV  (cytosol)
   Genes: ALDOC or ALDOA

51. (reversible) (No1)
   4.6529e-06 prot_P09972 [extracellular] + pmet_HMR_4375_REV [cytosol] → DHAP [cytosol] + GAP [cytosol]
   Genes: ALDOC

52. (arm)
   DHAP + erythrose-4-phosphate → pmet_HMR_4355  (cytosol)
   Genes: ALDOC or ALDOA

53. (No1)
   pmet_HMR_4355 [cytosol] + 4.6529e-06 prot_P09972 [extracellular] → sedoheptulose-1,7-bisphosphate [cytosol]
   Genes: ALDOC

54. (No2)
   pmet_HMR_4355 [cytosol] + 4.6529e-06 prot_P04075 [extracellular] → sedoheptulose-1,7-bisphosphate [cytosol]
   Genes: ALDOA

55. (arm)
   DHAP + GAP → pmet_HMR_4375  (cytosol)
   Genes: ALDOC or ALDOA

56. (No1)
   4.6529e-06 prot_P09972 [extracellular] + pmet_HMR_4375 [cytosol] → fructose-1,6-bisphosphate [cytosol]
   Genes: ALDOC

57. (No2)
   4.6529e-06 prot_P04075 [extracellular] + pmet_HMR_4375 [cytosol] → fructose-1,6-bisphosphate [cytosol]
   Genes: ALDOA

58. (No1)
   DHAP [cytosol] + 2.9064e-08 prot_P60174 [extracellular] → GAP [cytosol]
   Genes: TPI1

59. (reversible) (No1)
   GAP [cytosol] + NAD+ [cytosol] + Pi [cytosol] + 1.3959e-06 prot_P04406 [extracellular] → 1,3-bisphospho-D-glycerate [cytosol] + H+ [cytosol] + NADH [cytosol]
   Genes: GAPDH

60. (arm)
   1,3-bisphospho-D-glycerate + ADP → pmet_HMR_4368  (cytosol)
   Genes: PGK1 or MIA3

61. (No1)
   pmet_HMR_4368 [cytosol] + 1.055e-07 prot_P00558 [extracellular] → 3-phospho-D-glycerate [cytosol] + ATP [cytosol]
   Genes: PGK1

62. (reversible) (arm)
   3-phospho-D-glycerate → pmet_HMR_4365_REV  (cytosol)
   Genes: PGAM1 or BPGM or PGAM4

63. (reversible) (No1)
   5.2411e-07 prot_P18669 [extracellular] + pmet_HMR_4365_REV [cytosol] → 2-phospho-D-glycerate [cytosol]
   Genes: PGAM1

64. (arm)
   2-phospho-D-glycerate → pmet_HMR_4363  (cytosol)
   Genes: ENO1 or ENO3 or ENO2

65. (No1)
   pmet_HMR_4363 [cytosol] + 3.4008e-06 prot_P06733 [extracellular] → H2O [cytosol] + PEP [cytosol]
   Genes: ENO1

66. (arm)
   ADP + PEP → pmet_HMR_4358  (cytosol)
   Genes: PKM or TMEM54 or PKLR or HCN3

67. (No1)
   pmet_HMR_4358 [cytosol] + 5.8357e-06 prot_P14618 [extracellular] → ATP [cytosol] + pyruvate [cytosol]
   Genes: PKM

68. (No2)
   pmet_HMR_4358 [cytosol] + 5.8357e-06 prot_Q969K7 [extracellular] → ATP [cytosol] + pyruvate [cytosol]
   Genes: TMEM54

69. (No3)
   pmet_HMR_4358 [cytosol] + 5.8357e-06 prot_P30613 [extracellular] → ATP [cytosol] + pyruvate [cytosol]
   Genes: PKLR

70. (No4)
   pmet_HMR_4358 [cytosol] + 5.8357e-06 prot_Q9P1Z3 [extracellular] → ATP [cytosol] + pyruvate [cytosol]
   Genes: HCN3

71. (reversible) (arm)
   H2O + PEP → pmet_HMR_4363_REV  (cytosol)
   Genes: ENO1 or ENO3 or ENO2

72. (reversible) (No1)
   3.4008e-06 prot_P06733 [extracellular] + pmet_HMR_4363_REV [cytosol] → 2-phospho-D-glycerate [cytosol]
   Genes: ENO1

73. (arm)
   2-phospho-D-glycerate → pmet_HMR_4365  (cytosol)
   Genes: PGAM1 or BPGM or PGAM4

74. (No1)
   pmet_HMR_4365 [cytosol] + 0.075075 prot_P18669 [extracellular] → 3-phospho-D-glycerate [cytosol]
   Genes: PGAM1

75. (reversible) (arm)
   3-phospho-D-glycerate + ATP → pmet_HMR_4368_REV  (cytosol)
   Genes: PGK1 or MIA3

76. (reversible) (No1)
   3.3347e-07 prot_P00558 [extracellular] + pmet_HMR_4368_REV [cytosol] → 1,3-bisphospho-D-glycerate [cytosol] + ADP [cytosol]
   Genes: PGK1

77. (arm)
   1,3-bisphospho-D-glycerate + H2O → pmet_HMR_4370  (cytosol)
   Genes: ACYP1 or ACYP2

78. (No1)
   pmet_HMR_4370 [cytosol] + 1.9562e-07 prot_P07311 [extracellular] → 3-phospho-D-glycerate [cytosol] + Pi [cytosol]
   Genes: ACYP1

79. (No2)
   pmet_HMR_4370 [cytosol] + 1.9562e-07 prot_P14621 [extracellular] → 3-phospho-D-glycerate [cytosol] + Pi [cytosol]
   Genes: ACYP2

80. (arm)
   1,3-bisphospho-D-glycerate → pmet_HMR_4371  (cytosol)
   Genes: PGAM1 or BPGM or PGAM4

81. (No1)
   0.075075 prot_P18669 [extracellular] + pmet_HMR_4371 [cytosol] → 2,3-bisphospho-D-glycerate [cytosol]
   Genes: PGAM1

82. (No1)
   2,3-bisphospho-D-glycerate [cytosol] + H2O [cytosol] + 0.075075 prot_P07738 [extracellular] → 3-phospho-D-glycerate [cytosol] + Pi [cytosol]
   Genes: BPGM

83. (No2)
   0.075075 prot_P07738 [extracellular] + pmet_HMR_4371 [cytosol] → 2,3-bisphospho-D-glycerate [cytosol]
   Genes: BPGM

84. (No3)
   0.075075 prot_Q8N0Y7 [extracellular] + pmet_HMR_4371 [cytosol] → 2,3-bisphospho-D-glycerate [cytosol]
   Genes: PGAM4

85. (No1)
   1,3-bisphospho-D-glycerate [cytosol] + H+ [cytosol] + NADH [cytosol] + 3.7742e-06 prot_P04406 [extracellular] → GAP [cytosol] + NAD+ [cytosol] + Pi [cytosol]
   Genes: GAPDH

86. (reversible) (No1)
   GAP [cytosol] + 2.9064e-08 prot_P60174 [extracellular] → DHAP [cytosol]
   Genes: TPI1

87. (reversible) (No2)
   3.3347e-07 prot_Q5JRA6 [extracellular] + pmet_HMR_4368_REV [cytosol] → 1,3-bisphospho-D-glycerate [cytosol] + ADP [cytosol]
   Genes: MIA3

88. (No2)
   pmet_HMR_4365 [cytosol] + 0.075075 prot_P07738 [extracellular] → 3-phospho-D-glycerate [cytosol]
   Genes: BPGM

89. (No3)
   pmet_HMR_4365 [cytosol] + 0.075075 prot_Q8N0Y7 [extracellular] → 3-phospho-D-glycerate [cytosol]
   Genes: PGAM4

90. (reversible) (No2)
   3.4008e-06 prot_P13929 [extracellular] + pmet_HMR_4363_REV [cytosol] → 2-phospho-D-glycerate [cytosol]
   Genes: ENO3

91. (reversible) (No3)
   3.4008e-06 prot_P09104 [extracellular] + pmet_HMR_4363_REV [cytosol] → 2-phospho-D-glycerate [cytosol]
   Genes: ENO2

92. (No2)
   pmet_HMR_4363 [cytosol] + 3.4008e-06 prot_P13929 [extracellular] → H2O [cytosol] + PEP [cytosol]
   Genes: ENO3

93. (No3)
   pmet_HMR_4363 [cytosol] + 3.4008e-06 prot_P09104 [extracellular] → H2O [cytosol] + PEP [cytosol]
   Genes: ENO2

94. (reversible) (No2)
   5.2411e-07 prot_P07738 [extracellular] + pmet_HMR_4365_REV [cytosol] → 2-phospho-D-glycerate [cytosol]
   Genes: BPGM

95. (reversible) (No3)
   5.2411e-07 prot_Q8N0Y7 [extracellular] + pmet_HMR_4365_REV [cytosol] → 2-phospho-D-glycerate [cytosol]
   Genes: PGAM4

96. (No2)
   pmet_HMR_4368 [cytosol] + 1.055e-07 prot_Q5JRA6 [extracellular] → 3-phospho-D-glycerate [cytosol] + ATP [cytosol]
   Genes: MIA3

97. (reversible) (No2)
   4.6529e-06 prot_P04075 [extracellular] + pmet_HMR_4375_REV [cytosol] → DHAP [cytosol] + GAP [cytosol]
   Genes: ALDOA

98. (No2)
   pmet_HMR_4379 [cytosol] + 7.7809e-07 prot_P17858 [extracellular] → ADP [cytosol] + fructose-1,6-bisphosphate [cytosol]
   Genes: PFKL

99. (No3)
   pmet_HMR_4379 [cytosol] + 7.7809e-07 prot_P08237 [extracellular] → ADP [cytosol] + fructose-1,6-bisphosphate [cytosol]
   Genes: PFKM

100. (No4)
   pmet_HMR_4379 [cytosol] + 7.7809e-07 prot_O43822 [extracellular] → ADP [cytosol] + fructose-1,6-bisphosphate [cytosol]
   Genes: CFAP410

101. (arm)
   fructose-6-phosphate + UTP → pmet_HMR_4301  (cytosol)
   Genes: PFKP or PFKL or PFKM or CFAP410

102. (No1)
   7.7809e-07 prot_Q01813 [extracellular] + pmet_HMR_4301 [cytosol] → fructose-1,6-bisphosphate [cytosol] + UDP [cytosol]
   Genes: PFKP

103. (No2)
   7.7809e-07 prot_P17858 [extracellular] + pmet_HMR_4301 [cytosol] → fructose-1,6-bisphosphate [cytosol] + UDP [cytosol]
   Genes: PFKL

104. (No3)
   7.7809e-07 prot_P08237 [extracellular] + pmet_HMR_4301 [cytosol] → fructose-1,6-bisphosphate [cytosol] + UDP [cytosol]
   Genes: PFKM

105. (No4)
   7.7809e-07 prot_O43822 [extracellular] + pmet_HMR_4301 [cytosol] → fructose-1,6-bisphosphate [cytosol] + UDP [cytosol]
   Genes: CFAP410

106. (No1)
   fructose-6-phosphate [cytosol] + 8.3417e-08 prot_P06744 [extracellular] → glucose-6-phosphate [cytosol]
   Genes: GPI

107. (reversible) (No1)
   glucose-6-phosphate [cytosol] + 8.3417e-08 prot_P06744 [extracellular] → fructose-6-phosphate [cytosol]
   Genes: GPI

108. (reversible) (No1)
   fructose-6-phosphate [cytosol] + 8.3417e-08 prot_P06744 [extracellular] → beta-D-glucose-6-phosphate [cytosol]
   Genes: GPI

109. (No1)
   beta-D-glucose-6-phosphate [cytosol] + 8.3417e-08 prot_P06744 [extracellular] → glucose-6-phosphate [cytosol]
   Genes: GPI

110. (reversible) (arm)
   glucose-6-phosphate → pmet_HMR_4396_REV  (cytosol)
   Genes: PGM1 or PGM2

111. (reversible) (No1)
   1.6751e-07 prot_P36871 [extracellular] + pmet_HMR_4396_REV [cytosol] → glucose-1-phosphate [cytosol]
   Genes: PGM1

112. (arm)
   glucose-1-phosphate → pmet_HMR_4396  (cytosol)
   Genes: PGM1 or PGM2

113. (No1)
   pmet_HMR_4396 [cytosol] + 1.6751e-07 prot_P36871 [extracellular] → glucose-6-phosphate [cytosol]
   Genes: PGM1

114. (reversible) (No1)
   glucose-6-phosphate [cytosol] + 8.3417e-08 prot_P06744 [extracellular] → beta-D-glucose-6-phosphate [cytosol]
   Genes: GPI

115. (No1)
   beta-D-glucose-6-phosphate [cytosol] + 8.3417e-08 prot_P06744 [extracellular] → fructose-6-phosphate [cytosol]
   Genes: GPI

116. (No2)
   pmet_HMR_4396 [cytosol] + 1.6751e-07 prot_Q96G03 [extracellular] → glucose-6-phosphate [cytosol]
   Genes: PGM2

117. (reversible) (No2)
   1.6751e-07 prot_Q96G03 [extracellular] + pmet_HMR_4396_REV [cytosol] → glucose-1-phosphate [cytosol]
   Genes: PGM2

118. (arm)
   ATP + glucose → pmet_HMR_4394  (cytosol)
   Genes: HKDC1 or ADPGK or HK2

119. (No1)
   pmet_HMR_4394 [cytosol] + 4.4587e-06 prot_Q2TB90 [extracellular] → ADP [cytosol] + glucose-6-phosphate [cytosol]
   Genes: HKDC1

120. (No2)
   pmet_HMR_4394 [cytosol] + 2.3946e-06 prot_Q9BRR6 [extracellular] → ADP [cytosol] + glucose-6-phosphate [cytosol]
   Genes: ADPGK

121. (No3)
   pmet_HMR_4394 [cytosol] + 4.4587e-06 prot_P52789 [extracellular] → ADP [cytosol] + glucose-6-phosphate [cytosol]
   Genes: HK2

122. (No1)
   beta-D-glucose [cytosol] + 2.3148e-08 prot_Q96C23 [extracellular] → glucose [cytosol]
   Genes: GALM

123. (reversible) (No1)
   glucose [cytosol] + 2.3148e-08 prot_Q96C23 [extracellular] → beta-D-glucose [cytosol]
   Genes: GALM

124. (arm)
   ATP + beta-D-glucose → pmet_HMR_7746  (cytosol)
   Genes: HKDC1 or HK2

125. (No1)
   4.4587e-06 prot_Q2TB90 [extracellular] + pmet_HMR_7746 [cytosol] → ADP [cytosol] + beta-D-glucose-6-phosphate [cytosol]
   Genes: HKDC1

126. (No2)
   4.4587e-06 prot_P52789 [extracellular] + pmet_HMR_7746 [cytosol] → ADP [cytosol] + beta-D-glucose-6-phosphate [cytosol]
   Genes: HK2

127. (No1)
   ADP [cytosol] + beta-D-glucose [cytosol] + 2.3946e-06 prot_Q9BRR6 [extracellular] → AMP [cytosol] + beta-D-glucose-6-phosphate [cytosol]
   Genes: ADPGK

Subsystem: Glycolysis / Gluconeogenesis